Urea cycle in Metabacillus harenarius

Class: Nitrogen metabolism. Proteins placed by automatic annotation (unreviewed entries).

Sub-pathway: L-ornithine and urea from L-arginine
Step 1 of 1: arginase (EC 3.5.3.1). Genes: A9C19_13555 (A0A1L3MTL7)
  L-arginine + H2O = urea + L-ornithine [RHEA:20569]
